A KEGG organism pathway
Organism: Acinetobacter soli (Prokaryotes > Bacteria > other Gammaproteobacteria > Acinetobacter)
Derived from the reference map by orthology, which does not show that the pathway is active here.

Reaction sequence 1 (genes listed for only part of it)
1) GTP => 2,5-Diamino-6-(5-phospho-D-ribosylamino)pyrimidin-4(3H)-one. GTP + 4 H2O <=> Formate + 2,5-Diamino-6-(5-phospho-D-ribosylamino)pyrimidin-4(3H)-one + 2 Orthophosphate (R00425, EC 3.5.4.25). Catalysed by GTP cyclohydrolase II: BEN76_11305, BEN76_12360; 3,4-dihydroxy 2-butanone 4-phosphate synthase / GTP cyclohydrolase II: BEN76_12620.
2) 2,5-Diamino-6-(5-phospho-D-ribosylamino)pyrimidin-4(3H)-one => 5-Amino-6-(5'-phosphoribosylamino)uracil. 2,5-Diamino-6-(5-phospho-D-ribosylamino)pyrimidin-4(3H)-one + H2O <=> 5-Amino-6-(5'-phosphoribosylamino)uracil + Ammonia (R03459, EC 3.5.4.26). Catalysed by diaminohydroxyphosphoribosylaminopyrimidine deaminase / 5-amino-6-(5-phosphoribosylamino)uracil reductase: BEN76_14405.
3) 5-Amino-6-(5'-phosphoribosylamino)uracil => 5-Amino-6-(5'-phospho-D-ribitylamino)uracil. 5-Amino-6-(5'-phospho-D-ribitylamino)uracil + NADP+ <=> 5-Amino-6-(5'-phosphoribosylamino)uracil + NADPH + H+ (R03458, EC 1.1.1.193). Catalysed by diaminohydroxyphosphoribosylaminopyrimidine deaminase / 5-amino-6-(5-phosphoribosylamino)uracil reductase: BEN76_14405.
4) 5-Amino-6-(5'-phospho-D-ribitylamino)uracil => 5-Amino-6-(1-D-ribitylamino)uracil. Reaction R07280. No gene is listed for this step.
5) New starting compound: D-Ribulose 5-phosphate => L-3,4-Dihydroxybutan-2-one 4-phosphate. D-Ribulose 5-phosphate <=> L-3,4-Dihydroxybutan-2-one 4-phosphate + Formate (R07281, EC 4.1.99.12). Catalysed by 3,4-dihydroxy 2-butanone 4-phosphate synthase: BEN76_00490; 3,4-dihydroxy 2-butanone 4-phosphate synthase / GTP cyclohydrolase II: BEN76_12620.
6) 5-Amino-6-(1-D-ribitylamino)uracil + L-3,4-Dihydroxybutan-2-one 4-phosphate => 6,7-Dimethyl-8-(D-ribityl)lumazine. 5-Amino-6-(1-D-ribitylamino)uracil + L-3,4-Dihydroxybutan-2-one 4-phosphate <=> 6,7-Dimethyl-8-(D-ribityl)lumazine + 2 H2O + Orthophosphate (R04457, EC 2.5.1.78). Catalysed by 6,7-dimethyl-8-ribityllumazine synthase: BEN76_12625.
7) 6,7-Dimethyl-8-(D-ribityl)lumazine => Riboflavin. 2 6,7-Dimethyl-8-(D-ribityl)lumazine <=> Riboflavin + 5-Amino-6-(1-D-ribitylamino)uracil (R00066, EC 2.5.1.9). Catalysed by riboflavin synthase: BEN76_14415.
8) Riboflavin => FMN. ATP + Riboflavin <=> ADP + FMN (R00549, EC 2.7.1.26). Catalysed by riboflavin kinase / FMN adenylyltransferase: BEN76_13370.
9) FMN => FAD. ATP + FMN <=> Diphosphate + FAD (R00161, EC 2.7.7.2). Catalysed by riboflavin kinase / FMN adenylyltransferase: BEN76_13370.

Further reactions
* FMN => Reduced FMN. Reduced FMN + NAD+ <=> FMN + NADH + H+ (R05705, EC 1.5.1.36). Catalysed by flavin-dependent trigonelline monooxygenase, reductase component: BEN76_02090; 4-hydroxyphenylacetate 3-hydroxylase, reductase component: BEN76_05005.
* FMN => Reduced FMN. Reduced FMN + NADP+ <=> FMN + NADPH + H+ (R05706, EC 1.5.1.38). Catalysed by FMN reductase: BEN76_12205.
* Riboflavin => Reduced riboflavin. Reduced riboflavin + NAD+ <=> Riboflavin + NADH + H+ (R09750, EC 1.5.1.36). Catalysed by 4-hydroxyphenylacetate 3-hydroxylase, reductase component: BEN76_05005.
* FAD => FADH2. FADH2 + NAD+ <=> FAD + NADH + H+ (R09748, EC 1.5.1.36). Catalysed by flavin-dependent trigonelline monooxygenase, reductase component: BEN76_02090; 4-hydroxyphenylacetate 3-hydroxylase, reductase component: BEN76_05005.
* Dimethylallyl diphosphate => Dimethylallyl phosphate. Dimethylallyl diphosphate + H2O <=> Dimethylallyl phosphate + Orthophosphate (R12896, EC 3.6.1.-). Catalysed by ADP-ribose diphosphatase: BEN76_14535.
* Prenol => Dimethylallyl phosphate. Prenol + ATP <=> Dimethylallyl phosphate + ADP (R12897, EC 2.7.1.-). Catalysed by hydroxyethylthiazole kinase: BEN76_05960.

This pathway is Riboflavin metabolism - Acinetobacter soli.
KEGG pathway asol00740
Class: Metabolism > Metabolism of cofactors and vitamins
